AGORA2 Tatumella ptyseos ATCC 33301: Inositol phosphate metabolism
Organism: Tatumella ptyseos ATCC 33301
3 reactions and 1 gene.

- H2O + 1D-myo-inositol 1-phosphate(2-) → myo-inositol + phosphate in the cytosol. Myo-Inositol 1-Phosphatase (EC 3.1.3.25), encoded by g.206562.CDS.3322.
- H2O + 1D-myo-inositol 3-phosphate(2-) → myo-inositol + phosphate in the cytosol. Myo-Inositol 3-Phosphatase (EC 3.1.3.25), encoded by g.206562.CDS.3322.
- H2O + 1D-myo-inositol 4-phosphate(2-) → myo-inositol + phosphate in the cytosol. Myo-Inositol 4-Phosphatase (EC 3.1.3.25), encoded by g.206562.CDS.3322.